L-homocysteine biosynthesis in Roseivirga spongicola

Class: Amino-acid biosynthesis. Proteins placed by automatic annotation (unreviewed entries).

Sub-pathway: L-homocysteine from S-adenosyl-L-homocysteine
Step 1 of 1: adenosylhomocysteinase (EC 3.13.2.1). Genes: ahcY (AWW68_09080, A0A150XB68)
  S-adenosyl-L-homocysteine + H2O = L-homocysteine + adenosine [RHEA:21708]
